A KEGG organism pathway
Organism: Planctopirus limnophila (Prokaryotes > Bacteria > Planctomycetota > Planctopirus)
Projected from a reference pathway through KEGG orthologs, so not all of it need apply to this organism.

## Reactions
* Squalene <=> Diploptene (R07322, EC 5.4.99.17). Catalysed by squalene-hopene/tetraprenyl-beta-curcumene cyclase: Plim_0903, Plim_1904, Plim_4048.
* Squalene => Diplopterol. Squalene + H2O <=> Diplopterol (R07323, EC 4.2.1.129). Catalysed by squalene-hopene/tetraprenyl-beta-curcumene cyclase: Plim_0903, Plim_1904, Plim_4048.

This pathway is Sesquiterpenoid and triterpenoid biosynthesis - Planctopirus limnophila.
KEGG pathway plm00909
Class: Metabolism > Metabolism of terpenoids and polyketides

Sesquiterpenoids (C15 terpenoids) are a group of terpenoids consisting of three isoprene units. They are derive from farnesyl diphosphate (FPP) and can be cyclized to produce various skeletal structures. Sesquiterpenoid biosynthesis begins with the loss of diphosphate from FPP under the action of sesquiterpene synthesis enzymes, generating an allylic cation that is highly susceptible to intramolecular attacks. Cyclization of the farnesyl cation may take place onto either of the remaining double bonds with the result that 6-, 10-, or 11-membered rings may be formed. Many sesquiterpenoids have been isolated from plants, fungi, marine organisms, and Streptomyces species. This map shows a few examples of acyclic and cyclic sesquiterpenoids.
